One subsystem of AGORA2 Lactobacillus farciminis KCTC 3681 DSM 20184, a genome-scale metabolic model of Lactobacillus farciminis KCTC 3681 DSM 20184, version 2.01: 4 reactions and 4 genes.
Reactions are grouped by the subsystem they have in other AGORA2 strains.

reaction | equation | compartment | EC | gene rule | PMID
Chloramphenicol Microbiota nitroreduction | Chloramphenicol + H+ + NADPH <-> H2O + NADP+ + Nitrosochloramphenicol | cytoplasm | - | 936140.3.102.peg or 936140.3.710.peg or 936140.3.741.peg | -
Clonazepam Microbiota nitroreduction | Clonazepam + 3 H+ + 3 NADPH <-> 7-Aminoclonazepam + 2 H2O + 3 NADP+ | cytoplasm | - | 936140.3.102.peg or 936140.3.710.peg or 936140.3.741.peg | -
Cytosine Deaminase (5-Fluorocytosine) | 5-Fluorocytosine + H2O + H+ -> 5-Fluorouracil + Ammonium | cytoplasm | - | 936140.3.362.peg | -
Nitrazepam Microbiota nitroreduction | 3 H+ + 3 NADPH + Nitrazepam, Benzalin, Neozepam <-> 7-Amino Nitrozepam + 2 H2O + 3 NADP+ | cytoplasm | - | 936140.3.102.peg or 936140.3.710.peg or 936140.3.741.peg | -

Subsystem: Drug metabolism